Pathway: Sphingolipid metabolism - Pseudomonas psychrophila
KEGG pathway ppsh00600
Organism: Pseudomonas psychrophila (Prokaryotes > Bacteria > other Gammaproteobacteria > Pseudomonas)
Projected from a reference pathway through KEGG orthologs, so not all of it need apply to this organism.
Class: Metabolism > Lipid metabolism

Reactions:
- Digalactosylceramide => Galactosylceramide. Digalactosylceramide + H2O <=> Galactosylceramide + D-Galactose (R04019, EC 3.2.1.22). Catalysed by alpha-galactosidase: G5J76_14195.
- Sulfatide => Galactosylceramide. Sulfatide + H2O <=> Galactosylceramide + Sulfate (R04856, EC 3.1.6.1). Catalysed by arylsulfatase: G5J76_17750.
- alpha-D-Galactosyl-(1->4)-beta-D-galactosyl-(1->4)-beta-D-glucosyl-(1<->1)-ceramide => Lactosylceramide. alpha-D-Galactosyl-(1->4)-beta-D-galactosyl-(1->4)-beta-D-glucosyl-(1<->1)-ceramide + H2O <=> D-Galactose + Lactosylceramide (R03618, EC 3.2.1.22). Catalysed by alpha-galactosidase: G5J76_14195.
